Protein homeostasis > proteolysis > metallopeptidase activities > FtsH endopeptidase activities > FtsH mitochondrial protease complexes > FtsH3/10 matrix-AAA protease heterodimers
Eragrostis curvula, MapMan bin assignment (PLAZA 5.0)

Identifier: 19.4.5.8.1.2
Parent bin: Protein homeostasis > proteolysis > metallopeptidase activities > FtsH endopeptidase activities > FtsH mitochondrial protease complexes
Child terms with annotated genes: Protein homeostasis > proteolysis > metallopeptidase activities > FtsH endopeptidase activities > FtsH mitochondrial protease complexes > FtsH3/10 matrix-AAA protease heterodimers > component Fts3/10 (3); Protein homeostasis > proteolysis > metallopeptidase activities > FtsH endopeptidase activities > FtsH mitochondrial protease complexes > FtsH3/10 matrix-AAA protease heterodimers > component prohibitin (1)

Protein homeostasis > proteolysis > metallopeptidase activities > FtsH endopeptidase activities > FtsH mitochondrial protease complexes > FtsH3/10 matrix-AAA protease heterodimers > component Fts3/10 (3):
EJB05_35841, EJB05_18721, EJB05_18734

Protein homeostasis > proteolysis > metallopeptidase activities > FtsH endopeptidase activities > FtsH mitochondrial protease complexes > FtsH3/10 matrix-AAA protease heterodimers > component prohibitin (1):
EJB05_37606
